# Amino sugar and nucleotide sugar metabolism - Cicer arietinum (chickpea)
KEGG pathway cam00520
Organism: Cicer arietinum (chickpea) (Eukaryotes > Plants > Eudicots > Pea family)
Derived from the reference map by orthology, which does not show that the pathway is active here.
Class: Metabolism > Carbohydrate metabolism

UDP-GlcNAc biosynthesis, eukaryotes, Fru-6P => UDP-GlcNAc (module M00892, complete in this genome)
(1) D-Fructose 6-phosphate => D-Glucosamine 6-phosphate. L-Glutamine + D-Fructose 6-phosphate <=> L-Glutamate + D-Glucosamine 6-phosphate (R00768, EC 2.6.1.16). Catalysed by glutamine---fructose-6-phosphate transaminase (isomerizing): 101512277.
(2) D-Glucosamine 6-phosphate => N-Acetyl-D-glucosamine 6-phosphate. Acetyl-CoA + D-Glucosamine 6-phosphate <=> CoA + N-Acetyl-D-glucosamine 6-phosphate (R02058, EC 2.3.1.4). Catalysed by glucosamine-phosphate N-acetyltransferase: 101510234.
(3) N-Acetyl-D-glucosamine 6-phosphate <=> N-Acetyl-alpha-D-glucosamine 1-phosphate (R08193, EC 5.4.2.3). Catalysed by phosphoacetylglucosamine mutase: 101497578.
(4) N-Acetyl-alpha-D-glucosamine 1-phosphate => UDP-N-acetyl-alpha-D-glucosamine. UTP + N-Acetyl-alpha-D-glucosamine 1-phosphate <=> Diphosphate + UDP-N-acetyl-alpha-D-glucosamine (R00416, EC 2.7.7.23). Catalysed by UDP-N-acetylglucosamine/UDP-N-acetylgalactosamine diphosphorylase: 101512555.

UDP-Glc biosynthesis, Glc => UDP-Glc (module M00549, complete in this genome)
(1) alpha-D-Glucose => alpha-D-Glucose 6-phosphate. ATP + alpha-D-Glucose <=> ADP + alpha-D-Glucose 6-phosphate (R01786, EC 2.7.1.1). Catalysed by hexokinase: 101489163, 101489792, 101494379, 101494846, 101500811, 101513398.
(2) alpha-D-Glucose 6-phosphate <=> D-Glucose 1-phosphate. D-Glucose 1-phosphate <=> alpha-D-Glucose 6-phosphate (R00959, EC 5.4.2.2). Catalysed by phosphoglucomutase: 101490273, 101501824.
(3) D-Glucose 1-phosphate <=> UDP-glucose. UTP + D-Glucose 1-phosphate <=> Diphosphate + UDP-glucose (R00289, EC 2.7.7.64, 2.7.7.9). Catalysed by UTP--glucose-1-phosphate uridylyltransferase: 101489484, 101490076, 101490610; UDP-sugar pyrophosphorylase: 101505137.

UDP-Xyl/L-Ara biosynthesis, UDP-Glc => UDP-Xyl => UDP-L-Ala (module M00997, complete in this genome)
(1) UDP-glucose => UDP-glucuronate. UDP-glucose + H2O + 2 NAD+ <=> UDP-glucuronate + 2 NADH + 2 H+ (R00286, EC 1.1.1.22). Catalysed by UDPglucose 6-dehydrogenase: 101490955, 101497812, 101506476, 101506820.
(2) UDP-glucuronate => UDP-D-xylose. UDP-glucuronate <=> UDP-D-xylose + CO2 (R01384, EC 4.1.1.35). Catalysed by UDP-glucuronate decarboxylase: 101492419, 101493252, 101494045, 101504621, 101512340; UDP-apiose/xylose synthase: 101500026, 101512560.
(3) UDP-D-xylose <=> UDP-L-arabinose. UDP-L-arabinose <=> UDP-D-xylose (R01473, EC 5.1.3.5). Catalysed by UDP-arabinose 4-epimerase: 101512552, 101514177.

GDP-Man biosynthesis, Man => GDP-Man (module M01015, complete in this genome)
(1) D-Mannose => D-Mannose 6-phosphate. ATP + D-Mannose <=> ADP + D-Mannose 6-phosphate (R01326, EC 2.7.1.1). Catalysed by hexokinase: 101489163, 101489792, 101494379, 101494846, 101500811, 101513398.
(2) D-Mannose 6-phosphate <=> D-Mannose 1-phosphate (R01818, EC 5.4.2.8). Catalysed by phosphomannomutase: 101496067.
(3) D-Mannose 1-phosphate <=> GDP-mannose. GTP + D-Mannose 1-phosphate <=> Diphosphate + GDP-mannose (R00885, EC 2.7.7.13). Catalysed by mannose-1-phosphate guanylyltransferase: 101499117, 101504009, 101508565.

UDP-L-Ara biosynthesis, L-Ala => UDP-L-Ala (module M00998, complete in this genome)
(1) L-Arabinose => beta-L-Arabinose 1-phosphate. ATP + L-Arabinose <=> ADP + beta-L-Arabinose 1-phosphate (R01754, EC 2.7.1.46). Catalysed by L-arabinokinase: 101505999.
(2) beta-L-Arabinose 1-phosphate <=> UDP-L-arabinose. UTP + beta-L-Arabinose 1-phosphate <=> Diphosphate + UDP-L-arabinose (R03077, EC 2.7.7.64). Catalysed by UDP-sugar pyrophosphorylase: 101505137.

UDP-GlcA biosynthesis, myo-inositol => GlcA => UDP-GlcA (module M00994, complete in this genome)
(1) myo-Inositol => D-Glucuronate. myo-Inositol + Oxygen <=> D-Glucuronate + H2O (R01184, EC 1.13.99.1). Catalysed by inositol oxygenase: 101492445, 101493267.
(2) D-Glucuronate => D-Glucuronate 1-phosphate. ATP + D-Glucuronate <=> ADP + D-Glucuronate 1-phosphate (R01476, EC 2.7.1.43). Catalysed by glucuronokinase: 101503341.
(3) D-Glucuronate 1-phosphate <=> UDP-glucuronate. UTP + D-Glucuronate 1-phosphate <=> Diphosphate + UDP-glucuronate (R01381, EC 2.7.7.64). Catalysed by UDP-sugar pyrophosphorylase: 101505137.

GDP-L-Fuc biosynthesis, L-Fuc => GDP-L-Fuc (module M01001, complete in this genome)
(1) L-Fucose => L-Fucose 1-phosphate. ATP + L-Fucose <=> ADP + L-Fucose 1-phosphate (R03161, EC 2.7.1.52). Catalysed by fucokinase / fucose-1-phosphate guanylyltransferase: 101489062.
(2) L-Fucose 1-phosphate <=> GDP-L-fucose. GTP + L-Fucose 1-phosphate <=> Diphosphate + GDP-L-fucose (R01951, EC 2.7.7.30). Catalysed by fucokinase / fucose-1-phosphate guanylyltransferase: 101489062.

Further reactions
N-Acetyl-alpha-D-galactosamine 1-phosphate <=> UDP-N-acetyl-D-galactosamine. UTP + N-Acetyl-alpha-D-galactosamine 1-phosphate <=> Diphosphate + UDP-N-acetyl-D-galactosamine (R10183, EC 2.7.7.83). Catalysed by UDP-N-acetylglucosamine/UDP-N-acetylgalactosamine diphosphorylase: 101512555.
N-Acetyl-D-glucosamine => N-Acetyl-D-glucosamine 6-phosphate. ATP + N-Acetyl-D-glucosamine <=> ADP + N-Acetyl-D-glucosamine 6-phosphate (R01201, EC 2.7.1.59). Catalysed by N-acetylglucosamine kinase: 101512267.
D-Fructose 6-phosphate <=> D-Mannose 6-phosphate. D-Mannose 6-phosphate <=> D-Fructose 6-phosphate (R00772, EC 5.3.1.8). Catalysed by mannose-6-phosphate isomerase: 101497801.
alpha-D-Galactose 1-phosphate <=> UDP-alpha-D-galactose. UDP-glucose + alpha-D-Galactose 1-phosphate <=> D-Glucose 1-phosphate + UDP-alpha-D-galactose (R00955, EC 2.7.7.12). Catalysed by UDPglucose--hexose-1-phosphate uridylyltransferase: 101494228, 101510106.
UDP-glucuronate <=> UDP-D-galacturonate (R01385, EC 5.1.3.6). Catalysed by UDP-glucuronate 4-epimerase: 101489756, 101500778, 101500840, 101501100, 101501565.
UDP-glucose <=> UDP-alpha-D-galactose (R00291, EC 5.1.3.2). Catalysed by UDP-glucose 4-epimerase: 101504754, 101508472, 101510169.
Chitin => N-Acetyl-D-glucosamine. Chitin + H2O <=> N-Acetyl-D-glucosamine + Chitin (R01206, EC 3.2.1.14). Catalysed by chitinase: 101495610, 101495915, chitinase (101499789), chitinase (101501002), chitinase (101501606), CHITINASE (101502863), 101503186, 101503505, 101505007, 101512905, 101513860, chitinase (105851081); basic endochitinase B: 101511073, 101513497.
D-Glucosamine => D-Glucosamine 6-phosphate. ATP + D-Glucosamine <=> ADP + D-Glucosamine 6-phosphate (R01961, EC 2.7.1.1). Catalysed by hexokinase: 101489163, 101489792, 101494379, 101494846, 101500811, 101513398.
Chitin => Chitobiose. Chitin + H2O <=> Chitobiose + Chitin (R02334, EC 3.2.1.14). Catalysed by chitinase: 101495610, 101495915, chitinase, CHITINASE, 101503186, 101503505, 101505007, 101512905, 101513860; basic endochitinase B: 101511073, 101513497.
Chitobiose => N-Acetyl-D-glucosamine. Chitobiose + H2O <=> 2 N-Acetyl-D-glucosamine (R00022, EC 3.2.1.52). Catalysed by hexosaminidase: 101494320, 101495656, 101508517.
alpha-D-Glucose 6-phosphate <=> beta-D-Fructose 6-phosphate (R02740, EC 5.3.1.9). Catalysed by glucose-6-phosphate isomerase: 101497574, 101502187.
alpha-D-Glucose 6-phosphate <=> D-Fructose 6-phosphate (R13199, EC 5.3.1.9). Catalysed by glucose-6-phosphate isomerase: 101497574, 101502187.
D-Glucose 1-phosphate <=> ADP-glucose. ATP + D-Glucose 1-phosphate <=> Diphosphate + ADP-glucose (R00948, EC 2.7.7.27). Catalysed by glucose-1-phosphate adenylyltransferase: 101491881, 101493501, 101493964, 101498284, AGPS2 (101500296), 101504730, 101510953.
UDP-glucose => UDP-6-sulfoquinovose. UDP-glucose + Sulfite <=> UDP-6-sulfoquinovose + H2O (R05775, EC 3.13.1.1). Catalysed by UDP-sulfoquinovose synthase: 101514545.
UDP-glucuronate => UDP-apiose. UDP-glucuronate <=> UDP-apiose + CO2 (R01386). Catalysed by UDP-apiose/xylose synthase: 101500026, 101512560.
UDP-D-xylose => 1,4-beta-D-Xylan. UDP-D-xylose + 1,4-beta-D-Xylan <=> UDP + 1,4-beta-D-Xylan (R03928, EC 2.4.2.24). Catalysed by 1,4-beta-D-xylan synthase: 101493720.
1,4-beta-D-Xylan => D-Xylose. D-Xylose + 1,4-beta-D-Xylan <=> 1,4-beta-D-Xylan + H2O (R01433, EC 3.2.1.37). Catalysed by xylan 1,4-beta-xylosidase: 101489976, 101506119.
UDP-L-arabinose <=> UDP-L-arabinofuranose (R09009, EC 5.4.99.30). Catalysed by reversibly glycosylated polypeptide / UDP-arabinopyranose mutase: 101496708, 101505988, 101509255, 101510514, 101512249, 105851049.
Arabinan => L-Arabinose. Arabinan + H2O <=> Arabinan + L-Arabinose (R01762, EC 3.2.1.55). Catalysed by alpha-L-arabinofuranosidase: 101488389, 101488715, 101496292, 101496619, 101511825.
GDP-mannose <=> GDP-L-galactose (R00889, EC 5.1.3.18). Catalysed by GDP-D-mannose 3', 5'-epimerase: 101497510, 101501356.
GDP-mannose <=> GDP-L-gulose (R07672, EC 5.1.3.18). Catalysed by GDP-D-mannose 3', 5'-epimerase: 101497510, 101501356.
alpha-D-Galactose 1-phosphate <=> UDP-alpha-D-galactose. UTP + alpha-D-Galactose 1-phosphate <=> Diphosphate + UDP-alpha-D-galactose (R00502, EC 2.7.7.64). Catalysed by UDP-sugar pyrophosphorylase: 101505137.
1-Phospho-alpha-D-galacturonate => D-Galacturonate. ATP + D-Galacturonate <=> ADP + 1-Phospho-alpha-D-galacturonate (R01980, EC 2.7.1.44). Catalysed by galacturonokinase: 101506873.
UDP-D-galacturonate => Pectin. n UDP-D-galacturonate <=> n UDP + Pectin (R05191, EC 2.4.1.43). Catalysed by alpha-1,4-galacturonosyltransferase: 101489630, 101490992, 101497487, 101502170, 101502481, 101504348, 101506824, 101507332, 101507690, 101509452, 101510161, 101510747, 101513032.
D-Fructose => D-Fructose 6-phosphate. ATP + D-Fructose <=> ADP + D-Fructose 6-phosphate (R00760, EC 2.7.1.1, 2.7.1.4). Catalysed by hexokinase: 101489163, 101489792, 101494379, 101494846, 101500811, 101513398; fructokinase: 101488297, 101495617, 101496851, 101498777, 101505970, 101507630.
alpha-D-Xylose 1-phosphate <=> UDP-D-xylose. UTP + alpha-D-Xylose 1-phosphate <=> Diphosphate + UDP-D-xylose (R01471, EC 2.7.7.64). Catalysed by UDP-sugar pyrophosphorylase: 101505137.
N-Acetyl-D-galactosamine => N-Acetyl-alpha-D-galactosamine 1-phosphate. N-Acetyl-D-galactosamine + ATP <=> N-Acetyl-alpha-D-galactosamine 1-phosphate + ADP (R08967, EC 2.7.1.157). Catalysed by N-acetylgalactosamine kinase: 101496906.

Compounds on the reference map, across all species
UDP-glucose; D-Glucose; UDP-N-acetyl-alpha-D-glucosamine; UDP-alpha-D-galactose; D-Fructose 6-phosphate; D-Fructose; GDP-mannose; D-Glucose 1-phosphate; CMP-N-acetylneuraminate; N-Acetyl-D-glucosamine; D-Mannose; UDP-glucuronate; D-Xylose; UDP-D-xylose; D-Glucuronate; UDP-N-acetyl-D-galactosamine; D-Arabinose; L-Arabinose; alpha-D-Glucose; N-Acetylneuraminate; D-Mannose 6-phosphate; GDP-L-fucose; D-Glucosamine; D-Galacturonate; D-Glucosamine 6-phosphate; N-Acetyl-D-glucosamine 6-phosphate; GDP-glucose; alpha-D-Galactose 1-phosphate; Chitin; ADP-glucose; CDP-glucose; UDP-D-galacturonate; D-Mannose 1-phosphate; N-Acetyl-D-mannosamine; alpha-D-Glucose 6-phosphate; Pectin; Chitosan; UDP-L-arabinose; GDP-D-mannuronate; alpha-D-Galactose; Ferricytochrome b5; Ferrocytochrome b5; L-Fucose; UDP-N-acetylmuramate; N-Acetyl-D-galactosamine; UDP-N-acetyl-D-mannosamine; CDP-4-dehydro-6-deoxy-D-glucose; GDP-4-dehydro-6-deoxy-D-mannose; UDP-apiose; Chitobiose; CDP-abequose; UDP-L-rhamnose; GDP-L-galactose; 1,4-beta-D-Xylan; Arabinan; N-Acetylmuramate; GDP-6-deoxy-D-talose; L-Fucose 1-phosphate; GDP-6-deoxy-D-mannose; N-Glycoloyl-neuraminate; CDP-3,6-dideoxy-D-glucose; CDP-3,6-dideoxy-D-mannose; CMP-N-glycoloylneuraminate; UDP-alpha-D-galactofuranose; beta-L-Arabinose 1-phosphate; 1-Phospho-alpha-D-galacturonate; UDP-4-dehydro-6-deoxy-D-glucose; N-Acetyl-D-mannosamine 6-phosphate; CDP-4-dehydro-3,6-dideoxy-D-glucose; N-Acetyl-alpha-D-glucosamine 1-phosphate; UDP-N-acetyl-2-amino-2-deoxy-D-glucuronate; UDP-2-acetamido-4-dehydro-2,6-dideoxyglucose; UDP-2-acetamido-4-amino-2,4,6-trideoxy-alpha-D-glucose; UDP-N-acetyl-3-(1-carboxyvinyl)-D-glucosamine; D-Glucuronate 1-phosphate; D-Glucosaminide; alpha-D-Glucosamine 1-phosphate; UDP-N-acetyl-D-mannosaminouronate; N-Acetylneuraminate 9-phosphate; D-Galactosamine 6-phosphate; UDP-6-sulfoquinovose; UDP-N-acetyl-D-galactosaminuronic acid; GDP-L-gulose; UDP-L-Ara4N; UDP-L-Ara4FN; UDP-L-Ara4O; Undecaprenyl phosphate alpha-L-Ara4FN; Undecaprenyl phosphate alpha-L-Ara4N; alpha-D-Arabinopyranose 1-phosphate; N-Acetylmuramic acid 6-phosphate; GDP-D-arabinopyranose; CDP-4-dehydro-3,6-dideoxy-D-glucose epimer; CDP-ascarylose; UDP-4-keto-rhamnose; N-Acetyl-alpha-D-galactosamine 1-phosphate; UDP-L-arabinofuranose; UDP-2,3-diacetamido-2,3-dideoxy-alpha-D-glucuronate; UDP-2,3-diacetamido-2,3-dideoxy-alpha-D-mannuronate; 1,6-Anhydro-N-acetyl-beta-muramate; UDP-2-acetamido-2,6-dideoxy-beta-L-arabino-hexos-4-ulose; UDP-4-amino-4,6-dideoxy-N-acetyl-beta-L-altrosamine; UDP-2,4-bis(acetamido)-2,4,6-trideoxy-beta-L-altropyranose; 2,4-Bis(acetamido)-2,4,6-trideoxy-beta-L-altropyranose; Pseudaminic acid; CMP-pseudaminic acid; UDP-N,N'-diacetylbacillosamine; UDP-2-acetamido-3-amino-2,3-dideoxy-alpha-D-glucuronate; UDP-2-acetamido-2-deoxy-alpha-D-ribo-hex-3-uluronate; N,N'-Diacetyllegionaminate; CMP-N,N'-diacetyllegionaminate; 2,4-Diacetamido-2,4,6-trideoxy-D-mannopyranose; GDP-4-amino-4,6-dideoxy-alpha-D-mannose; GDP-4-acetamido-4,6-dideoxy-alpha-D-mannose; 3-Deoxy-D-glycero-D-galacto-non-2-ulopyranosonate; N-Acetylmuramic acid alpha-1-phosphate; 3-Deoxy-D-glycero-D-galacto-non-2-ulopyranosonate 9-phosphate; CMP-3-deoxy-D-glycero-D-galacto-non-2-ulopyranosonate; alpha-D-Galactosamine 1-phosphate; UDP-N-acetyl-alpha-D-xylosamine

Modules complete in this genome
UDP-Glc biosynthesis, Glc => UDP-Glc (M00549)
UDP-GlcNAc biosynthesis, eukaryotes, Fru-6P => UDP-GlcNAc (M00892)
UDP-L-Ara biosynthesis, L-Ala => UDP-L-Ala (M00998)
UDP-Xyl/L-Ara biosynthesis, UDP-Glc => UDP-Xyl => UDP-L-Ala (M00997)
UDP-GlcA/GalA biosynthesis, UDP-Glc => UDP-GlcA => UDP-GalA (M00999)
UDP-GlcA biosynthesis, myo-inositol => GlcA => UDP-GlcA (M00994)
UDP-GlcNAc biosynthesis, GlcNAc => UDP-GlcNAc (M01003)
GDP-Man biosynthesis, Man => GDP-Man (M01015)
GDP-L-Fuc biosynthesis, L-Fuc => GDP-L-Fuc (M01001)
GDP-Man biosynthesis, Fru-6P => GDP-Man (M01000)

Related pathways
Glycolysis / Gluconeogenesis; Pentose and glucuronate interconversions; Fructose and mannose metabolism; Galactose metabolism; Ascorbate and aldarate metabolism; Starch and sucrose metabolism; N-Glycan biosynthesis
